A KEGG organism pathway
Organism: Bubalus kerabau (carabao) (Eukaryotes > Animals > Mammals > Artiodactyla)
The steps and any description are KEGG's general ones. This genome's genes are matched to them by orthology.
Only part of this genome's gene assignments is listed here.

Interactions and regulation (reference wiring, genes placed by orthology)
* Key: -> activation, -| inhibition, => induced expression, =| repressed expression, --- binding, -+- dissociation, ..> indirect effect, -/- lost interaction, ... state change.
* the complex of C1S + C1QA/C1QB + C1R -> the complex of 129645767 [C4]/129645768 [C4] + C2
* the complex of 129645767 [C4]/129645768 [C4] + C2 -> C3
* CD80/CD86 -> CD28
* CD40LG -> CD40

Genes
* ELANE (129631680): leukocyte elastase [K01327; EC 3.4.21.37]
* C1R (129641359): complement component 1, r subcomponent [K01330; EC 3.4.21.41]
* C1S (129641358): complement component 1, s subcomponent [K01331; EC 3.4.21.42]
* C2 (129645756): complement component 2 [K01332; EC 3.4.21.43]
* TNF (129647542): tumor necrosis factor superfamily, member 2 [K03156]
* CD40 (129626029): tumor necrosis factor receptor superfamily member 5 [K03160]
* CD40LG (129639445): tumor necrosis factor ligand superfamily member 5 [K03161]
* C1QA (129647947): complement C1q subcomponent subunit A [K03986]
* C1QB (129647944): complement C1q subcomponent subunit B [K03987]
* 129645767: LOW QUALITY PROTEIN: complement C4-A-like [K03989]
* 129645768: complement C4-like [K03989]
* C3 (129626775): complement component 3 [K03990]
* C5 (129650727): complement component 5 [K03994]
* C6 (129633061): complement component 6 [K03995]
* C7 (129632879): complement component 7 [K03996]
* C8A (129656223): complement component 8 subunit alpha [K03997]
* C8B (129656222): complement component 8 subunit beta [K03998]
* C8G (129623756): complement component 8 subunit gamma [K03999]
* C9 (129633379): complement component 9 [K04000]
* IFNG (129641652): interferon gamma [K04687]
* GRIN2A (129637392): glutamate receptor ionotropic, NMDA 2A [K05209]
* CD80 (129644848): CD80 antigen [K05412]
* CD86 (129643601): CD86 antigen [K05413]
* IL10 (129653893): interleukin 10 [K05443]
* ACTN1 (129621715): actinin alpha 1/4 [K05699]
* ACTN4 (129632115): actinin alpha 1/4 [K05699]
* 129655922: low affinity immunoglobulin gamma Fc receptor III [K06463]
* CD28 (129647312): CD28 antigen [K06470]
* 129656058: high affinity immunoglobulin gamma Fc receptor I [K06498]
* SNRPB (129625700): small nuclear ribonucleoprotein B and B' [K11086]
* SNRPD3 (129629626): small nuclear ribonucleoprotein D3 [K11088]
* RO60 (129652823): 60 kDa SS-A/Ro ribonucleoprotein [K11089]
* SSB (129646324): lupus La protein [K11090]
* 129619696: core histone macro-H2A.2 [K11251]
* 129645570: histone H2A type 1-H-like [K11251]
* 129638989: late histone H2B.L4-like [K11252]
* 129641498: histone H2B type 1-K-like [K11252]
* 129645596: histone H2B type 1-C/E/F/G/I-like [K11252]
* 129653387: histone H2B type 1-C/E/F/G/I-like [K11252]
* 129654800: histone H2B type 2-E [K11252]
* 129654805: histone H2B type 2-E-like [K11252]
* 129654808: histone H2B type 2-E-like [K11252]
* H3-4 (129623019): histone H3.1t [K11253]
* 129639200: histone H3.3A-like [K11253]
* 129645572: histone H3.1 [K11253]
* 129645574: histone H3.1 [K11253]
* 129645577: histone H3.1 [K11253]
* 129645578: histone H3.1-like [K11253]
* 129652912: histone H3.3A [K11253]
* 129652933: histone H3.3C-like [K11253]
* 129654803: histone H3 [K11253]

The pathway described above: Systemic lupus erythematosus - Bubalus kerabau (carabao)
KEGG pathway bke05322
Class: Human Diseases > Immune disease

Systemic lupus erythematosus (SLE) is a prototypic autoimmune disease characterised by the production of IgG autoantibodies that are specific for self-antigens, such as DNA, nuclear proteins and certain cytoplasmic components, in association with a diverse array of clinical manifestations. The primary pathological findings in patients with SLE are those of inflammation, vasculitis, immune complex deposition, and vasculopathy. Immune complexes comprising autoantibody and self-antigen is deposited particulary in the renal glomeruli and mediate a systemic inflammatory response by activating complement or via Fc{gamma}R-mediated neutrophil and macrophage activation. Activation of complement (C5) leads to injury both through formation of the membrane attack complex (C5b-9) or by generation of the anaphylatoxin and cell activator C5a. Neutrophils and macrophages cause tissue injury by the release of oxidants and proteases.
